Biotin metabolism in unclassified Prevotella (metagenomic species pangenome msp_0257)
Subsystem of Gut microbiome atlas model msp_0257, a genome-scale metabolic model of unclassified Prevotella (metagenomic species pangenome msp_0257). It holds 3 reactions.
The model file names no subsystems; reactions are grouped by the subsystem or pathway that their identifiers have in BiGG, VMH, KEGG or MetaCyc, so a group may be only a fragment of its pathway.

1. Biotin:CoA ligase (AMP-forming), EC 6.2.1.11, 6.3.4.9, 6.3.4.10, 6.3.4.11, 6.3.4.15
   PPi + Biotinyl-5-AMP => ATP + H+ + BIOT  (cytosol)

2. 6-Carboxyhexanoyl-CoA:L-alanine C-carboxyhexanoyltransferase, EC 2.3.1.47
   L-Alanine + H+ + Pimeloyl-CoA => CoA + CO2 + 8-Amino-7-oxononanoate  (cytosol)

3. Biotinyl-5'-AMP:apo-[carboxylase] ligase (AMP-forming), EC 6.3.4.9, 6.3.4.10, 6.3.4.11, 6.3.4.15
   Biotinyl-5-AMP + Apo-[carboxylase] => AMP + Holo-[carboxylase]  (cytosol)